Aminoacyl-tRNA synthetases in Tuwongella immobilis

Genome GCF_901538355.1 (Planctomycetota); 21 of 26 orthologous groups present.

- AlaS, Alanyl-tRNA synthetase (COG0013; EC 6.1.1.7): GMBLW1_RS24530 (WP_162660598.1, 898 aa)
- ArgS, Arginyl-tRNA synthetase (COG0018; EC 6.1.1.19): GMBLW1_RS07200 (WP_261345327.1, 583 aa)
- AspS, Aspartyl-tRNA synthetase (COG0173; EC 6.1.1.12): GMBLW1_RS09215 (WP_162657620.1, 593 aa)
- CysS, Cysteinyl-tRNA synthetase (COG0215; EC 6.1.1.16): GMBLW1_RS21440 (WP_162659923.1, 514 aa)
- GatA, Asp-tRNAAsn/Glu-tRNAGln amidotransferase A subunit or related amidase (COG0154; EC 6.3.5.7): GMBLW1_RS17400 (WP_162659207.1, 407 aa), GMBLW1_RS17630 (WP_162659251.1, 437 aa), GMBLW1_RS19400 (WP_162659564.1, 486 aa), GMBLW1_RS21800 (WP_162659989.1, 447 aa)
- GatB, Asp-tRNAAsn/Glu-tRNAGln amidotransferase B subunit (COG0064): GMBLW1_RS19395 (WP_162659563.1, 490 aa)
- GatC, Asp-tRNAAsn/Glu-tRNAGln amidotransferase C subunit (COG0721): GMBLW1_RS19405 (WP_162659565.1, 100 aa)
- GRS1, Glycyl-tRNA synthetase (COG0423; EC 6.1.1.14): GMBLW1_RS08550 (WP_162657498.1, 488 aa)
- HisS, Histidyl-tRNA synthetase (COG0124; EC 6.1.1.21): GMBLW1_RS04150 (WP_232055945.1, 446 aa)
- IleS, Isoleucyl-tRNA synthetase (COG0060; EC 6.1.1.5): GMBLW1_RS25955 (WP_197740658.1, 1188 aa)
- LeuS, Leucyl-tRNA synthetase (COG0495; EC 6.1.1.4): GMBLW1_RS15475 (WP_162661508.1, 952 aa)
- LysU, Lysyl-tRNA synthetase (class II) (COG1190; EC 6.1.1.6): GMBLW1_RS24975 (WP_232056381.1, 530 aa)
- MetG, Methionyl-tRNA synthetase (COG0143; EC 6.1.1.10): GMBLW1_RS04055 (WP_162656608.1, 522 aa)
- PheS, Phenylalanyl-tRNA synthetase alpha subunit (COG0016; EC 6.1.1.20): GMBLW1_RS24430 (WP_162660579.1, 348 aa)
- PheT, Phenylalanyl-tRNA synthetase beta subunit (COG0072; EC 6.1.1.20): GMBLW1_RS00375 (WP_162655846.1, 836 aa)
- ProS, Prolyl-tRNA synthetase (COG0442; EC 6.1.1.15): GMBLW1_RS13810 (WP_162658431.1, 500 aa)
- SerS, Seryl-tRNA synthetase (COG0172; EC 6.1.1.11): GMBLW1_RS13580 (WP_162658389.1, 432 aa)
- TrpS, Tryptophanyl-tRNA synthetase (COG0180; EC 6.1.1.2): GMBLW1_RS20435 (WP_162659745.1, 335 aa)
- TyrS, Tyrosyl-tRNA synthetase (COG0162; EC 6.1.1.1): GMBLW1_RS21830 (WP_232056331.1, 411 aa)
- ThrS, Threonyl-tRNA synthetase (COG0441; EC 6.1.1.3): GMBLW1_RS22120 (WP_162660046.1, 752 aa)
- ValS, Valyl-tRNA synthetase (COG0525; EC 6.1.1.9): GMBLW1_RS17555 (WP_162659237.1, 977 aa)
Not found in this genome: AsnS (COG0017), GlyS (COG0751), GlyQ (COG0752), LysS (COG1384), SepRS (COG2024)
